Growth and developmental processes

Organism: Gossypium raimondii
Source: Plant Reactome R-GRA-9030769; GO: developmental process (GO:0032502)

Inferred computationally, by protein orthology, from the curated rice pathway; names of forms and residue numbers follow that pathway's proteins.

Sub-pathways:
- Reproductive structure development
- Vegetative structure development

Participating genes (sub-pathways included) (298): B456_002G133800, B456_002G158300, B456_006G066700, B456_006G253100, B456_007G011900, B456_007G150000, B456_009G348800, B456_010G091300, B456_011G108400, B456_011G2959002, B456_012G140800, B456_012G1818003, LOC105761173, LOC105761187, LOC105761312, LOC105761571, LOC105761667, LOC105761782, LOC105762450, LOC105762648, LOC105762809, LOC105762973, LOC105763070, LOC105763131, LOC105763147, LOC105763186, LOC105763339, LOC105763606, LOC105763625, LOC105763914, LOC105764598, LOC105764606, LOC105764826, LOC105765192, LOC105765362, LOC105765587, LOC105765670, LOC105766128, LOC105766260, LOC105766471, LOC105766644, LOC105766652, LOC105766711, LOC105767356, LOC105767553, LOC105767753, LOC105767901, LOC105767945, LOC105768034, LOC105768247, LOC105768286, LOC105768475, LOC105768497, LOC105768504, LOC105768767, LOC105768827, LOC105768990, LOC105768994, LOC105769031, LOC105769054, LOC105769084, LOC105769105, LOC105769247, LOC105769250, LOC105769270, LOC105769358, LOC105769370, LOC105769440, LOC105769467, LOC105769477, LOC105769480, LOC105769495, LOC105769519, LOC105769570, LOC105769715, LOC105769838, LOC105769914, LOC105770072, LOC105770125, LOC105770327, LOC105770460, LOC105770472, LOC105770543, LOC105770750, LOC105770988, LOC105771187, LOC105771597, LOC105772736, LOC105772740, LOC105772789, LOC105772895, LOC105772958, LOC105773052, LOC105773053, LOC105773081, LOC105773102, LOC105773276, LOC105773653, LOC105773715, LOC105773760, LOC105773785, LOC105773832, LOC105773867, LOC105774033, LOC105774066, LOC105774114, LOC105774251, LOC105774332, LOC105774648, LOC105774874, LOC105776089, LOC105776313, LOC105776413, LOC105776519, LOC105776620, LOC105776632, LOC105776770, LOC105776854, LOC105776987, LOC105777013, LOC105777071, LOC105777152, LOC105777213, LOC105777312, LOC105777324, LOC105777333, LOC105777358, LOC105777402, LOC105777433, LOC105777900, LOC105777924, LOC105778474, LOC105778739, LOC105778902, LOC105779184, LOC105779432, LOC105779492, LOC105779612, LOC105779717, LOC105779908, LOC105779936, LOC105780106, LOC105780227, LOC105780441, LOC105780471, LOC105780565, LOC105780596, LOC105780908, LOC105780990, LOC105781039, LOC105782149, LOC105782162, LOC105782262, LOC105782488, LOC105782511, LOC105782744, LOC105782855, LOC105782910, LOC105782988, LOC105783164, LOC105783375, LOC105783599, LOC105783791, LOC105784336, LOC105784364, LOC105784599, LOC105784708, LOC105785047, LOC105785304, LOC105785356, LOC105785417, LOC105785454, LOC105785679, LOC105785692, LOC105785713, LOC105785774, LOC105785861, LOC105785914, LOC105785974, LOC105786302, LOC105786354, LOC105786446, LOC105787111, LOC105787513, LOC105787697, LOC105787865, LOC105787984, LOC105787985, LOC105788012, LOC105788203, LOC105788305, LOC105788453, LOC105788501, LOC105788581, LOC105788924, LOC105788951, LOC105789056, LOC105789154, LOC105789290, LOC105790036, LOC105790192, LOC105790443, LOC105790445, LOC105790451, LOC105790462, LOC105790782, LOC105790919, LOC105791291, LOC105791422, LOC105791423, LOC105792156, LOC105792325, LOC105792486, LOC105792604, LOC105792690, LOC105792940, LOC105793643, LOC105793708, LOC105793719, LOC105793775, LOC105793843, LOC105793849, LOC105793954, LOC105793963, LOC105794550, LOC105794999, LOC105795267, LOC105795318, LOC105795320, LOC105795828, LOC105795917, LOC105796323, LOC105796344, LOC105796694, LOC105796835, LOC105797234, LOC105797283, LOC105797317, LOC105798094, LOC105798095, LOC105798154, LOC105798180, LOC105798208, LOC105798410, LOC105798489, LOC105798868, LOC105798989, LOC105798990, LOC105799007, LOC105799117, LOC105799187, LOC105799270, LOC105799319, LOC105799322, LOC105799424, LOC105799568, LOC105799632, LOC105799779, LOC105799919, LOC105800053, LOC105800156, LOC105800190, LOC105800249, LOC105800364, LOC105800427, LOC105800497, LOC105800579, LOC105800623, LOC105800656, LOC105800807, LOC105800909, LOC105801219, LOC105801708, LOC105801905, LOC105801943, LOC105802019, LOC105802087, LOC105802132, LOC105802211, LOC105802394, LOC105802421, LOC105802478, LOC105802809, LOC105802902, LOC105803025, LOC105803049, LOC105803067, LOC105803085, LOC105803161, LOC105803362, LOC105803384, LOC105803450, LOC105803769, LOC105803777, LOC105803883, LOC105804622, LOC105804640, LOC105804665